Organism: Trifolium pratense
Source: MapMan bin assignment (PLAZA 5.0)

Genes assigned to this bin (96):
TPR.G20427, TPR.G8474, TPR.G33831, TPR.G4057, TPR.G30437, TPR.G37657, TPR.G26899, TPR.G33239, TPR.G6987, TPR.G11691, TPR.G10809, TPR.G3631, TPR.G19482, TPR.G31489, TPR.G29401, TPR.G1530, TPR.G38024, TPR.G19513, TPR.G35582, TPR.G1691, TPR.G205, TPR.G25281, TPR.G23872, TPR.G28698, TPR.G9103,
TPR.G11050, TPR.G1703, TPR.G24892, TPR.G21807, TPR.G30668, TPR.G1617, TPR.G29210, TPR.G25141, TPR.G27102, TPR.G30671, TPR.G22337, TPR.G4759, TPR.G33482, TPR.G9108, TPR.G1574, TPR.G28697, TPR.G32374, TPR.G34107, TPR.G7864, TPR.G3028, TPR.G2947, TPR.G1429, TPR.G10476, TPR.G2593, TPR.G15821,
TPR.G14190, TPR.G35234, TPR.G27753, TPR.G14660, TPR.G29394, TPR.G6954, TPR.G30786, TPR.G36346, TPR.G23673, TPR.G30684, TPR.G27788, TPR.G15303, TPR.G20114, TPR.G30279, TPR.G39311, TPR.G37924, TPR.G15231, TPR.G11898, TPR.G26305, TPR.G10458, TPR.G26029, TPR.G34121, TPR.G1554, TPR.G25787, TPR.G37968,
TPR.G40820, TPR.G2879, TPR.G12675, TPR.G23773, TPR.G22885, TPR.G32233, TPR.G10152, TPR.G35044, TPR.G23354, TPR.G32255, TPR.G37451, TPR.G34144, TPR.G3312, TPR.G25916, TPR.G21808, TPR.G37124, TPR.G8999, TPR.G34246, TPR.G37314, TPR.G36345, TPR.G18541

MapMan bin: Protein homeostasis > proteolysis > aspartic-type peptidase activities > A1-class protease (Pepsin)
Identifier: 19.4.3.1
Parent bin: Protein homeostasis > proteolysis > aspartic-type peptidase activities
